Organism: Medicago truncatula
Source: MapMan bin assignment (PLAZA 5.0)

Genes assigned to this bin (1):
- Medtr4g032800

MapMan bin: Protein homeostasis > ubiquitin-proteasome system > N-degron pathways > Pro/N-degron pathway > GID ubiquitination complex > component RanBPM/GID1
Identifier: 19.2.1.3.1.1
Parent bin: Protein homeostasis > ubiquitin-proteasome system > N-degron pathways > Pro/N-degron pathway > GID ubiquitination complex
